D-alanine biosynthesis in Allostigmatella erecta

Class: Amino-acid biosynthesis. Proteins placed by automatic annotation (unreviewed entries).

Sub-pathway: D-alanine from L-alanine
Step 1 of 1: alanine racemase (EC 5.1.1.1). Genes: SAMN05443639_106262 (A0A1I0IT31)
  L-alanine = D-alanine [RHEA:20249]
